Pathway: Pantothenate and CoA biosynthesis - Veillonella dispar
KEGG pathway vdn00770
Organism: Veillonella dispar (Prokaryotes > Bacteria > other Bacillota > Veillonella)
The steps and any description are KEGG's general ones. This genome's genes are matched to them by orthology.
Class: Metabolism > Metabolism of cofactors and vitamins

[Coenzyme A biosynthesis, pantothenate => CoA (module M00120, complete in this genome)]
(1) Pantothenate => D-4'-Phosphopantothenate. ATP + Pantothenate <=> ADP + D-4'-Phosphopantothenate (R03018, EC 2.7.1.33). Catalysed by type III pantothenate kinase: coaX (NCTC11831_01433).
(2) D-4'-Phosphopantothenate => (R)-4'-Phosphopantothenoyl-L-cysteine. CTP + D-4'-Phosphopantothenate + L-Cysteine <=> CMP + Diphosphate + (R)-4'-Phosphopantothenoyl-L-cysteine (R04231, EC 6.3.2.5). Catalysed by phosphopantothenoylcysteine decarboxylase / phosphopantothenate---cysteine ligase: coaBC (NCTC11831_01103).
(3) (R)-4'-Phosphopantothenoyl-L-cysteine => Pantetheine 4'-phosphate. (R)-4'-Phosphopantothenoyl-L-cysteine <=> Pantetheine 4'-phosphate + CO2 (R03269, EC 4.1.1.36). Catalysed by phosphopantothenoylcysteine decarboxylase / phosphopantothenate---cysteine ligase: coaBC.
(4) Pantetheine 4'-phosphate <=> Dephospho-CoA. ATP + Pantetheine 4'-phosphate <=> Diphosphate + Dephospho-CoA (R03035, EC 2.7.7.3). Catalysed by pantetheine-phosphate adenylyltransferase: coaD (NCTC11831_01110).
(5) Dephospho-CoA => CoA. ATP + Dephospho-CoA <=> ADP + CoA (R00130, EC 2.7.1.24). Catalysed by dephospho-CoA kinase: coaE (NCTC11831_01172).

[Pantothenate biosynthesis, valine/L-aspartate => pantothenate (module M00119, partly present)]
(1) L-Valine <=> 3-Methyl-2-oxobutanoic acid. L-Valine + 2-Oxoglutarate <=> 3-Methyl-2-oxobutanoic acid + L-Glutamate (R01214, EC 2.6.1.42). Catalysed by branched-chain amino acid aminotransferase: ilvE (NCTC11831_01203).
(2) 3-Methyl-2-oxobutanoic acid => 2-Dehydropantoate. Reaction R01226. No gene is listed for this step.
(3) 2-Dehydropantoate <=> (R)-Pantoate. Reaction R02472. No gene is listed for this step.
(4) New starting compound: L-Aspartate => beta-Alanine. L-Aspartate <=> beta-Alanine + CO2 (R00489, EC 4.1.1.11). Catalysed by aspartate 1-decarboxylase: panD (NCTC11831_01014).
(5) (R)-Pantoate + beta-Alanine => Pantothenate. ATP + (R)-Pantoate + beta-Alanine <=> AMP + Diphosphate + Pantothenate (R02473, EC 6.3.2.1). Catalysed by pantoate--beta-alanine ligase: panC (NCTC11831_01013).

[Further reactions]
3-Aminopropanal => beta-Alanine. 3-Aminopropanal + NAD+ + H2O <=> beta-Alanine + NADH + H+ (R00904, EC 1.2.1.3). Catalysed by aldehyde dehydrogenase (NAD+): aldA (NCTC11831_01493).
Pantetheine 4'-phosphate <=> Dephospho-CoA. Dephospho-CoA + H2O <=> Pantetheine 4'-phosphate + AMP (R03036, EC 3.6.1.9). Catalysed by nucleoside triphosphate diphosphatase: mazG (NCTC11831_00463).
CoA + Apo-[acyl-carrier protein] => Acyl-carrier protein + Adenosine 3',5'-bisphosphate. CoA + Apo-[acyl-carrier protein] <=> Adenosine 3',5'-bisphosphate + Acyl-carrier protein (R01625, EC 2.7.8.7). Catalysed by holo-[acyl-carrier protein] synthase: acpS (NCTC11831_00849).
Pyruvate => (S)-2-Acetolactate. (S)-2-Acetolactate + CO2 <=> 2 Pyruvate (R00226, EC 2.2.1.6). Catalysed by acetolactate synthase I/II/III large subunit: ilvB_1 (NCTC11831_00508), ilvB_2 (NCTC11831_01546); acetolactate synthase I/III small subunit: ilvH_1 (NCTC11831_00509), ilvH_2 (NCTC11831_01545).
(S)-2-Acetolactate => (R)-2,3-Dihydroxy-3-methylbutanoate. (R)-2,3-Dihydroxy-3-methylbutanoate + NADP+ <=> (S)-2-Acetolactate + NADPH + H+ (R04439, EC 1.1.1.86). Catalysed by ketol-acid reductoisomerase: ilvC (NCTC11831_01543).
(R)-2,3-Dihydroxy-3-methylbutanoate => 3-Methyl-2-oxobutanoic acid. (R)-2,3-Dihydroxy-3-methylbutanoate <=> 3-Methyl-2-oxobutanoic acid + H2O (R04441, EC 4.2.1.9). Catalysed by dihydroxy-acid dehydratase: ilvD (NCTC11831_01548).
5,6-Dihydrouracil => 3-Ureidopropionate. 5,6-Dihydrouracil + H2O <=> 3-Ureidopropionate (R02269, EC 3.5.2.2). Catalysed by dihydropyrimidinase: NCTC11831_00609.
3-Ureidopropionate => beta-Alanine. 3-Ureidopropionate + H2O <=> beta-Alanine + CO2 + Ammonia (R00905, EC 3.5.1.6). Catalysed by beta-ureidopropionase / N-carbamoyl-L-amino-acid hydrolase: NCTC11831_00153.
Pantetheine => Pantetheine 4'-phosphate. ATP + Pantetheine <=> ADP + Pantetheine 4'-phosphate (R02971, EC 2.7.1.33). Catalysed by type III pantothenate kinase: coaX.
N-((R)-Pantothenoyl)-L-cysteine => (R)-4'-Phosphopantothenoyl-L-cysteine. ATP + N-((R)-Pantothenoyl)-L-cysteine <=> ADP + (R)-4'-Phosphopantothenoyl-L-cysteine (R04391, EC 2.7.1.33). Catalysed by type III pantothenate kinase: coaX.

[Modules complete in this genome]
Valine/isoleucine biosynthesis, pyruvate => valine / 2-oxobutanoate => isoleucine (M00019)
Coenzyme A biosynthesis, pantothenate => CoA (M00120)
